Chlorophyll biosynthesis (light-independent) in Phormidesmis priestleyi ULC007

Class: Porphyrin-containing compound metabolism. Proteins placed by automatic annotation (unreviewed entries).

Member: ferredoxin:protochlorophyllide reductase (ATP-dependent) (EC 1.3.7.7). Genes: chlL (C7B65_22310, A0A2T1D705), chlN (C7B65_22300, A0A2T1D743), chlB (C7B65_21675, A0A2T1D7K4)
  chlorophyllide a + oxidized 2[4Fe-4S]-[ferredoxin] + 2 ADP + 2 phosphate = protochlorophyllide a + reduced 2[4Fe-4S]-[ferredoxin] + 2 ATP + 2 H2O [RHEA:28202]
Member: magnesium-protoporphyrin IX monomethyl ester (oxidative) cyclase (EC 1.14.13.81). Genes: acsF (C7B65_21375, A0A2T1D7Y3), acsF (C7B65_19180, A0A2T1D9Y4)
  Mg-protoporphyrin IX 13-monomethyl ester + 3 NADPH + 3 O2 + 2 H(+) = 3,8-divinyl protochlorophyllide a + 3 NADP(+) + 5 H2O [RHEA:33235]
